A KEGG organism pathway
Organism: Aphanizomenon flos-aquae (Prokaryotes > Bacteria > Cyanobacteriota > Aphanizomenon)
Derived from the reference map by orthology, which does not show that the pathway is active here.
Only part of this genome's gene assignments is listed here.

## Reaction sequence 1
1. Pimeloyl-[acyl-carrier protein] => 8-Amino-7-oxononanoate. Pimeloyl-[acyl-carrier protein] + L-Alanine <=> 8-Amino-7-oxononanoate + Acyl-carrier protein + CO2 (R10124, EC 2.3.1.47). Catalysed by 8-amino-7-oxononanoate synthase: bioF (HEQ12_12260).
2. New starting compound: Pimeloyl-CoA => 8-Amino-7-oxononanoate. Pimeloyl-CoA + L-Alanine <=> 8-Amino-7-oxononanoate + CoA + CO2 (R03210, EC 2.3.1.47). Catalysed by 8-amino-7-oxononanoate synthase: bioF.
3. 8-Amino-7-oxononanoate => 8-Amino-7-(carboxyamino)nonanoate. 8-Amino-7-oxononanoate + Protein lysine + CO2 <=> 8-Amino-7-(carboxyamino)nonanoate + [Protein]-(S)-2-amino-6-oxohexanoate (R12935, EC 2.6.1.121). Catalysed by 8-amino-7-oxononanoate carboxylating dehydrogenase: HEQ12_06040.
4. 8-Amino-7-(carboxyamino)nonanoate => Dethiobiotin. 8-Amino-7-(carboxyamino)nonanoate + ATP <=> Dethiobiotin + ADP + Orthophosphate (R12934, EC 6.3.3.3). Catalysed by dethiobiotin synthetase: bioD (HEQ12_04670).
5. Dethiobiotin => Biotin. Dethiobiotin + Sulfur donor + 2 S-Adenosyl-L-methionine + 2 e- + 2 H+ <=> Biotin + 2 L-Methionine + 2 5'-Deoxyadenosine (R01078, EC 2.8.1.6). Catalysed by biotin synthase: bioB (HEQ12_20210).

## Reaction sequence 2 (genes listed for only part of it)
1. Malonyl-[acyl-carrier protein] => Malonyl-[acp] methyl ester. Reaction R09543.
2. Malonyl-[acp] methyl ester => 3-Ketoglutaryl-[acp] methyl ester. Malonyl-[acp] methyl ester + Malonyl-[acyl-carrier protein] <=> 3-Ketoglutaryl-[acp] methyl ester + CO2 + Acyl-carrier protein (R10115, EC 2.3.1.179). Catalysed by 3-oxoacyl-[acyl-carrier-protein] synthase II: HEQ12_18095, fabF (HEQ12_20450).
3. 3-Ketoglutaryl-[acp] methyl ester => 3-Hydroxyglutaryl-[acp] methyl ester. 3-Ketoglutaryl-[acp] methyl ester + NADPH + H+ <=> 3-Hydroxyglutaryl-[acp] methyl ester + NADP+ (R10116, EC 1.1.1.100). Catalysed by 3-oxoacyl-[acyl-carrier protein] reductase: fabG (HEQ12_07090).
4. 3-Hydroxyglutaryl-[acp] methyl ester => Enoylglutaryl-[acp] methyl ester. 3-Hydroxyglutaryl-[acp] methyl ester <=> Enoylglutaryl-[acp] methyl ester + H2O (R10117, EC 4.2.1.59). Catalysed by 3-hydroxyacyl-[acyl-carrier-protein] dehydratase: fabZ (HEQ12_14035).
5. Enoylglutaryl-[acp] methyl ester => Glutaryl-[acp] methyl ester. Enoylglutaryl-[acp] methyl ester + NADPH + H+ <=> Glutaryl-[acp] methyl ester + NADP+ (R10118, EC 1.3.1.10). Catalysed by enoyl-[acyl-carrier protein] reductase I: fabI (HEQ12_03135), fabI (HEQ12_10820).
6. Glutaryl-[acp] methyl ester => 3-Ketopimeloyl-[acp] methyl ester. Glutaryl-[acp] methyl ester + Malonyl-[acyl-carrier protein] <=> 3-Ketopimeloyl-[acp] methyl ester + CO2 + Acyl-carrier protein (R10119, EC 2.3.1.179). Catalysed by 3-oxoacyl-[acyl-carrier-protein] synthase II: HEQ12_18095, fabF.
7. 3-Ketopimeloyl-[acp] methyl ester => 3-Hydroxypimeloyl-[acp] methyl ester. 3-Ketopimeloyl-[acp] methyl ester + NADPH + H+ <=> 3-Hydroxypimeloyl-[acp] methyl ester + NADP+ (R10120, EC 1.1.1.100). Catalysed by 3-oxoacyl-[acyl-carrier protein] reductase: fabG.
8. 3-Hydroxypimeloyl-[acp] methyl ester => Enoylpimeloyl-[acp] methyl ester. 3-Hydroxypimeloyl-[acp] methyl ester <=> Enoylpimeloyl-[acp] methyl ester + H2O (R10121, EC 4.2.1.59). Catalysed by 3-hydroxyacyl-[acyl-carrier-protein] dehydratase: fabZ.
9. Enoylpimeloyl-[acp] methyl ester => Pimeloyl-[acyl-carrier protein] methyl ester. Enoylpimeloyl-[acp] methyl ester + NADPH + H+ <=> Pimeloyl-[acyl-carrier protein] methyl ester + NADP+ (R10122, EC 1.3.1.10). Catalysed by enoyl-[acyl-carrier protein] reductase I: fabI.
10. Pimeloyl-[acyl-carrier protein] methyl ester => Pimeloyl-[acyl-carrier protein]. Reaction R09725.

## Further reactions
- 7,8-Diaminononanoate => Dethiobiotin. ATP + 7,8-Diaminononanoate + CO2 <=> ADP + Orthophosphate + Dethiobiotin (R03182, EC 6.3.3.3). Catalysed by dethiobiotin synthetase: bioD.
- Biotin => Biotinyl-5'-AMP. ATP + Biotin <=> Diphosphate + Biotinyl-5'-AMP (R01074, EC 6.3.4.15). Catalysed by BirA family transcriptional regulator, biotin operon repressor / biotin---[acetyl-CoA-carboxylase] ligase: HEQ12_05980.
- Biotinyl-5'-AMP => Holo-[carboxylase]. Biotinyl-5'-AMP + Apo-[carboxylase] <=> AMP + Holo-[carboxylase] (R05145, EC 6.3.4.15). Catalysed by BirA family transcriptional regulator, biotin operon repressor / biotin---[acetyl-CoA-carboxylase] ligase: HEQ12_05980.

This pathway is Biotin metabolism - Aphanizomenon flos-aquae.
KEGG pathway aflo00780
Class: Metabolism > Metabolism of cofactors and vitamins

## Modules complete in this genome
- Biotin biosynthesis, BioU pathway, pimeloyl-ACP/CoA => biotin (M00950)
